Pathway: Folate biosynthesis - Jeotgalicoccus sp. ATCC 8456
KEGG pathway jea00790
Organism: Jeotgalicoccus sp. ATCC 8456 (Prokaryotes > Bacteria > Bacilli > Jeotgalicoccus)
Projected from a reference pathway through KEGG orthologs, so not all of it need apply to this organism.
Class: Metabolism > Metabolism of cofactors and vitamins

Molybdenum cofactor biosynthesis, GTP => molybdenum cofactor (module M00880, complete in this genome)
1. GTP => (8S)-3',8-Cyclo-7,8-dihydroguanosine 5'-triphosphate. GTP + S-Adenosyl-L-methionine + Reduced acceptor <=> (8S)-3',8-Cyclo-7,8-dihydroguanosine 5'-triphosphate + 5'-Deoxyadenosine + L-Methionine + Acceptor (R09394, EC 4.1.99.22). Catalysed by GTP 3',8-cyclase: moaA (JEM45_05555).
2. (8S)-3',8-Cyclo-7,8-dihydroguanosine 5'-triphosphate => Precursor Z. (8S)-3',8-Cyclo-7,8-dihydroguanosine 5'-triphosphate + H2O <=> Precursor Z + Diphosphate (R11372, EC 4.6.1.17). Catalysed by cyclic pyranopterin monophosphate synthase: moaC (JEM45_05585).
3. Precursor Z => Molybdopterin. Precursor Z + 2 Thiocarboxy-[sulfur-carrier protein] <=> Molybdopterin + 2 Sulfur-carrier protein (R09395, EC 2.8.1.12). Catalysed by molybdopterin synthase catalytic subunit: JEM45_05570.
4. Molybdopterin => Adenylated molybdopterin. ATP + Molybdopterin <=> Diphosphate + Adenylated molybdopterin (R09726, EC 2.7.7.75). Catalysed by molybdopterin adenylyltransferase: JEM45_05590.
5. Adenylated molybdopterin => Molybdoenzyme molybdenum cofactor. Adenylated molybdopterin + Molybdate <=> Molybdoenzyme molybdenum cofactor + AMP + H2O (R09735, EC 2.10.1.1). Catalysed by molybdopterin molybdotransferase: JEM45_05580.

Tetrahydrofolate biosynthesis, GTP => THF (module M00126, partly present)
1. GTP => Formamidopyrimidine nucleoside triphosphate. GTP + H2O <=> Formamidopyrimidine nucleoside triphosphate (R00428, EC 3.5.4.16). Catalysed by GTP cyclohydrolase IB: JEM45_08885.
2. Formamidopyrimidine nucleoside triphosphate => 2,5-Diaminopyrimidine nucleoside triphosphate. Formamidopyrimidine nucleoside triphosphate + H2O <=> 2,5-Diaminopyrimidine nucleoside triphosphate + Formate (R05046, EC 3.5.4.16). Catalysed by GTP cyclohydrolase IB: JEM45_08885.
3. 2,5-Diaminopyrimidine nucleoside triphosphate <=> 2,5-Diamino-6-(5'-triphosphoryl-3',4'-trihydroxy-2'-oxopentyl)-amino-4-oxopyrimidine (R05048, EC 3.5.4.16). Catalysed by GTP cyclohydrolase IB: JEM45_08885.
4. 2,5-Diamino-6-(5'-triphosphoryl-3',4'-trihydroxy-2'-oxopentyl)-amino-4-oxopyrimidine => 7,8-Dihydroneopterin 3'-triphosphate. 7,8-Dihydroneopterin 3'-triphosphate + H2O <=> 2,5-Diamino-6-(5'-triphosphoryl-3',4'-trihydroxy-2'-oxopentyl)-amino-4-oxopyrimidine (R04639, EC 3.5.4.16). Catalysed by GTP cyclohydrolase IB: JEM45_08885.
5. 7,8-Dihydroneopterin 3'-triphosphate => Dihydroneopterin phosphate. Reaction R04638. No gene is listed for this step.
6. Dihydroneopterin phosphate => 7,8-Dihydroneopterin. Reaction R04621. No gene is listed for this step.
7. 7,8-Dihydroneopterin => 6-(Hydroxymethyl)-7,8-dihydropterin. 7,8-Dihydroneopterin <=> Glycolaldehyde + 6-(Hydroxymethyl)-7,8-dihydropterin (R03504, EC 4.1.2.25). Catalysed by 7,8-dihydroneopterin aldolase/epimerase/oxygenase: folB (JEM45_08645).
8. 6-(Hydroxymethyl)-7,8-dihydropterin => 6-Hydroxymethyl-7,8-dihydropterin diphosphate. ATP + 6-(Hydroxymethyl)-7,8-dihydropterin <=> AMP + 6-Hydroxymethyl-7,8-dihydropterin diphosphate (R03503, EC 2.7.6.3). Catalysed by 2-amino-4-hydroxy-6-hydroxymethyldihydropteridine diphosphokinase: folK (JEM45_08650).
9. From the product of step 7: 6-(Hydroxymethyl)-7,8-dihydropterin => Dihydropteroate. 6-(Hydroxymethyl)-7,8-dihydropterin + 4-Aminobenzoate <=> Dihydropteroate + H2O (R03066, EC 2.5.1.15). Catalysed by dihydropteroate synthase: folP (JEM45_08640).
10. From the product of step 8: 6-Hydroxymethyl-7,8-dihydropterin diphosphate => Dihydropteroate. 6-Hydroxymethyl-7,8-dihydropterin diphosphate + 4-Aminobenzoate <=> Diphosphate + Dihydropteroate (R03067, EC 2.5.1.15). Catalysed by dihydropteroate synthase: folP.
11. Dihydropteroate => Dihydrofolate. ATP + Dihydropteroate + L-Glutamate <=> ADP + Orthophosphate + Dihydrofolate (R02237, EC 6.3.2.12, 6.3.2.17). Catalysed by dihydrofolate synthase / folylpolyglutamate synthase: JEM45_01440.
12. Dihydrofolate <=> Tetrahydrofolate. Tetrahydrofolate + NAD+ <=> Dihydrofolate + NADH + H+ (R00936, EC 1.5.1.3). Catalysed by dihydrofolate reductase: JEM45_01775, JEM45_07300. Alternatively: Tetrahydrofolate + NADP+ <=> Dihydrofolate + NADPH + H+ (R00939, EC 1.5.1.3). Catalysed by dihydrofolate reductase: JEM45_01775, JEM45_07300.

PreQ1 biosynthesis, GTP => 7-Aminomethyl-7-deazaguanine (module M00988, partly present)
1. GTP => Formamidopyrimidine nucleoside triphosphate. Reaction R00428 (JEM45_08885), as in step 1 of module M00126.
2. Formamidopyrimidine nucleoside triphosphate => 2,5-Diaminopyrimidine nucleoside triphosphate. Reaction R05046 (JEM45_08885), as in step 2 of module M00126.
3. 2,5-Diaminopyrimidine nucleoside triphosphate => 2,5-Diamino-6-(5'-triphosphoryl-3',4'-trihydroxy-2'-oxopentyl)-amino-4-oxopyrimidine. Reaction R05048 (JEM45_08885), as in step 3 of module M00126.
4. 2,5-Diamino-6-(5'-triphosphoryl-3',4'-trihydroxy-2'-oxopentyl)-amino-4-oxopyrimidine => 7,8-Dihydroneopterin 3'-triphosphate. Reaction R04639 (JEM45_08885), as in step 4 of module M00126.
5. 7,8-Dihydroneopterin 3'-triphosphate => 6-Carboxy-5,6,7,8-tetrahydropterin. 7,8-Dihydroneopterin 3'-triphosphate + H2O <=> 6-Carboxy-5,6,7,8-tetrahydropterin + Acetaldehyde + Triphosphate (R09959, EC 4.1.2.50). Catalysed by 6-pyruvoyltetrahydropterin/6-carboxytetrahydropterin synthase: JEM45_07075.
6. 6-Carboxy-5,6,7,8-tetrahydropterin => 7-Carboxy-7-carbaguanine. Reaction R10002. No gene is listed for this step.
7. 7-Carboxy-7-carbaguanine => 7-Cyano-7-carbaguanine. Reaction R09978. No gene is listed for this step.
8. 7-Cyano-7-carbaguanine => 7-Aminomethyl-7-carbaguanine. 7-Aminomethyl-7-carbaguanine + 2 NADP+ <=> 7-Cyano-7-carbaguanine + 2 NADPH + 2 H+ (R07605, EC 1.7.1.13). Catalysed by 7-cyano-7-deazaguanine reductase: queF (JEM45_00885).

Further reactions
  GTP => 2,5-Diamino-6-(5-phospho-D-ribosylamino)pyrimidin-4(3H)-one. GTP + 4 H2O <=> Formate + 2,5-Diamino-6-(5-phospho-D-ribosylamino)pyrimidin-4(3H)-one + 2 Orthophosphate (R00425, EC 3.5.4.25). Catalysed by 3,4-dihydroxy 2-butanone 4-phosphate synthase / GTP cyclohydrolase II: JEM45_07030.
  7,8-Dihydroneopterin 3'-triphosphate => 6-Pyruvoyltetrahydropterin. 7,8-Dihydroneopterin 3'-triphosphate <=> 6-Pyruvoyltetrahydropterin + Triphosphate (R04286, EC 4.2.3.12). Catalysed by 6-pyruvoyltetrahydropterin/6-carboxytetrahydropterin synthase: JEM45_07075.
  7,8-Dihydroneopterin => 7,8-Dihydroxanthopterin. 7,8-Dihydroneopterin + Oxygen <=> 7,8-Dihydroxanthopterin + Formate + Glycolaldehyde (R11037, EC 1.13.11.81). Catalysed by 7,8-dihydroneopterin aldolase/epimerase/oxygenase: folB.
  7,8-Dihydroneopterin <=> 7,8-Dihydromonapterin (R11073, EC 5.1.99.8). Catalysed by 7,8-dihydroneopterin aldolase/epimerase/oxygenase: folB.
  Dihydrofolate <=> Folate. Dihydrofolate + NAD+ <=> Folate + NADH + H+ (R02235, EC 1.5.1.3). Catalysed by dihydrofolate reductase: JEM45_01775, JEM45_07300.
  Folate => Tetrahydrofolate. Tetrahydrofolate + 2 NAD+ <=> Folate + 2 NADH + 2 H+ (R00937, EC 1.5.1.3). Catalysed by dihydrofolate reductase: JEM45_01775, JEM45_07300.
  Tetrahydrofolate <=> THF-L-glutamate. ATP + Tetrahydrofolate + L-Glutamate <=> ADP + Orthophosphate + THF-L-glutamate (R00942, EC 6.3.2.17). Catalysed by dihydrofolate synthase / folylpolyglutamate synthase: JEM45_01440.
  Folate => Tetrahydrofolate. Tetrahydrofolate + 2 NADP+ <=> Folate + 2 NADPH + 2 H+ (R00940, EC 1.5.1.3). Catalysed by dihydrofolate reductase: JEM45_01775, JEM45_07300.
  Dihydrofolate <=> Folate. Dihydrofolate + NADP+ <=> Folate + NADPH + H+ (R02236, EC 1.5.1.3). Catalysed by dihydrofolate reductase: JEM45_01775, JEM45_07300.
  4a-Hydroxytetrahydrobiopterin => Dihydrobiopterin. 4a-Hydroxytetrahydrobiopterin <=> Dihydrobiopterin + H2O (R04734, EC 4.2.1.96). Catalysed by 4a-hydroxytetrahydrobiopterin dehydratase: JEM45_07065.
  7,8-Dihydrobiopterin => Tetrahydrobiopterin. Tetrahydrobiopterin + NADP+ <=> 7,8-Dihydrobiopterin + NADPH + H+ (R11765, EC 1.5.1.3). Catalysed by dihydrofolate reductase: JEM45_01775, JEM45_07300.
  Molybdoenzyme molybdenum cofactor => Guanylyl molybdenum cofactor. Molybdoenzyme molybdenum cofactor + GTP <=> Guanylyl molybdenum cofactor + Diphosphate (R11581, EC 2.7.7.77). Catalysed by molybdenum cofactor guanylyltransferase: mobA (JEM45_05560).
  Chorismate => 4-Amino-4-deoxychorismate. Chorismate + L-Glutamine <=> 4-Amino-4-deoxychorismate + L-Glutamate (R01716, EC 2.6.1.85). Catalysed by para-aminobenzoate synthetase component II: JEM45_05350; para-aminobenzoate synthetase / 4-amino-4-deoxychorismate lyase: pabB (JEM45_05345).
  4-Amino-4-deoxychorismate => 4-Aminobenzoate. 4-Amino-4-deoxychorismate <=> 4-Aminobenzoate + Pyruvate (R05553, EC 4.1.3.38). Catalysed by para-aminobenzoate synthetase / 4-amino-4-deoxychorismate lyase: pabB.
  THF-polyglutamate <=> THF-polyglutamate. ATP + THF-polyglutamate(n) + L-Glutamate <=> ADP + Orthophosphate + THF-polyglutamate(n+1) (R04241, EC 6.3.2.17). Catalysed by dihydrofolate synthase / folylpolyglutamate synthase: JEM45_01440.

Modules complete in this genome
  Molybdenum cofactor biosynthesis, GTP => molybdenum cofactor (M00880)
